A KEGG organism pathway
Organism: Momordica charantia (bitter melon) (Eukaryotes > Plants > Eudicots > Cucumber family)
Derived from the reference map by orthology, which does not show that the pathway is active here.

Reaction sequence 1:
Step 1: Pyruvate + Thiamin diphosphate => 2-(alpha-Hydroxyethyl)thiamine diphosphate. Pyruvate + Thiamin diphosphate <=> 2-(alpha-Hydroxyethyl)thiamine diphosphate + CO2 (R00014, EC 1.2.4.1). Catalysed by pyruvate dehydrogenase E1 component subunit alpha: 111019058, 111019280, 111025558; pyruvate dehydrogenase E1 component subunit beta: 111010736, MAB1 (111017478).
Step 2: 2-(alpha-Hydroxyethyl)thiamine diphosphate + Enzyme N6-(lipoyl)lysine <=> [Dihydrolipoyllysine-residue acetyltransferase] S-acetyldihydrolipoyllysine + Thiamin diphosphate (R03270, EC 1.2.4.1). Catalysed by pyruvate dehydrogenase E1 component subunit alpha: 111019058, 111019280, 111025558; pyruvate dehydrogenase E1 component subunit beta: 111010736, MAB1.
Step 3: [Dihydrolipoyllysine-residue acetyltransferase] S-acetyldihydrolipoyllysine => Acetyl-CoA + Enzyme N6-(dihydrolipoyl)lysine. Acetyl-CoA + Enzyme N6-(dihydrolipoyl)lysine <=> CoA + [Dihydrolipoyllysine-residue acetyltransferase] S-acetyldihydrolipoyllysine (R02569, EC 2.3.1.12). Catalysed by pyruvate dehydrogenase E2 component (dihydrolipoyllysine-residue acetyltransferase): LTA3 (111006352), LTA2 (111018660), 111020275, EMB3003 (111024776).
  Alternative to steps 1-3: Pyruvate => Acetyl-CoA. Pyruvate + CoA + NAD+ <=> Acetyl-CoA + CO2 + NADH + H+ (R00209, EC 1.2.1.104). Catalysed by pyruvate dehydrogenase E1 component subunit alpha: 111019058, 111019280, 111025558; pyruvate dehydrogenase E1 component subunit beta: 111010736, MAB1; dihydrolipoyl dehydrogenase: 111009118, 111009711; pyruvate dehydrogenase E2 component (dihydrolipoyllysine-residue acetyltransferase): LTA3, LTA2, 111020275, EMB3003.
Step 4: Enzyme N6-(dihydrolipoyl)lysine <=> Enzyme N6-(lipoyl)lysine. Enzyme N6-(dihydrolipoyl)lysine + NAD+ <=> Enzyme N6-(lipoyl)lysine + NADH + H+ (R07618, EC 1.8.1.4). Catalysed by dihydrolipoyl dehydrogenase: 111009118, 111009711.

Reaction sequence 2:
Step 1: Octanoyl-[acp] => [Lipoyl-carrier protein E2]-N6-octanoyl-L-lysine. Octanoyl-[acp] + Lipoyl-carrier protein E2 <=> [Lipoyl-carrier protein E2]-N6-octanoyl-L-lysine + Acyl-carrier protein (R12427, EC 2.3.1.181). Catalysed by lipoyl(octanoyl) transferase: 111018691.
Step 2: [Lipoyl-carrier protein E2]-N6-octanoyl-L-lysine => Enzyme N6-(dihydrolipoyl)lysine. [Lipoyl-carrier protein E2]-N6-octanoyl-L-lysine + [Fe-S] cluster scaffold protein carrying a [4Fe-4S]2+ cluster + 2 S-Adenosyl-L-methionine + 2 Reduced [2Fe-2S] ferredoxin + 8 H+ <=> Enzyme N6-(dihydrolipoyl)lysine + [Fe-S] cluster scaffold protein + 2 Hydrogen sulfide + 4 Fe2+ + 2 L-Methionine + 2 5'-Deoxyadenosine + 2 Oxidized [2Fe-2S] ferredoxin (R12423, EC 2.8.1.8). Catalysed by lipoyl synthase: 111009999, 111016734.
Step 3: From the substrate of step 1: Octanoyl-[acp] => [Glycine cleavage system H]-N6-octanoyl-L-lysine. Octanoyl-[acp] + Glycine cleavage system H <=> [Glycine cleavage system H]-N6-octanoyl-L-lysine + Acyl-carrier protein (R12428, EC 2.3.1.181). Catalysed by lipoyl(octanoyl) transferase: 111018691; lipoyl(octanoyl) transferase 2: LIP2 (111021417).
Step 4: [Glycine cleavage system H]-N6-octanoyl-L-lysine => Dihydrolipoylprotein. [Glycine cleavage system H]-N6-octanoyl-L-lysine + [Fe-S] cluster scaffold protein carrying a [4Fe-4S]2+ cluster + 2 S-Adenosyl-L-methionine + 2 Reduced [2Fe-2S] ferredoxin + 8 H+ <=> Dihydrolipoylprotein + [Fe-S] cluster scaffold protein + 2 Hydrogen sulfide + 4 Fe2+ + 2 L-Methionine + 2 5'-Deoxyadenosine + 2 Oxidized [2Fe-2S] ferredoxin (R12424, EC 2.8.1.8). Catalysed by lipoyl synthase: 111009999, 111016734.

Reaction sequence 3:
Step 1: Glycine + Lipoylprotein <=> [Protein]-S8-aminomethyldihydrolipoyllysine + CO2 (R03425, EC 1.4.4.2). Catalysed by glycine cleavage system P protein (glycine dehydrogenase): GLDP1 (111005005).
Step 2: [Protein]-S8-aminomethyldihydrolipoyllysine + Tetrahydrofolate <=> Dihydrolipoylprotein + 5,10-Methylenetetrahydrofolate + Ammonia (R04125, EC 2.1.2.10). Catalysed by glycine cleavage system T protein (aminomethyltransferase): 111010769.
Step 3: Dihydrolipoylprotein <=> Lipoylprotein. Dihydrolipoylprotein + NAD+ <=> Lipoylprotein + NADH + H+ (R03815, EC 1.8.1.4). Catalysed by dihydrolipoyl dehydrogenase: 111009118, 111009711.
Step 4: From the substrate of step 2: Glycine + Tetrahydrofolate => Ammonia + 5,10-Methylenetetrahydrofolate. Glycine + Tetrahydrofolate + NAD+ <=> 5,10-Methylenetetrahydrofolate + Ammonia + CO2 + NADH + H+ (R01221, EC 1.4.1.27). Catalysed by glycine cleavage system P protein (glycine dehydrogenase): GLDP1; dihydrolipoyl dehydrogenase: 111009118, 111009711; glycine cleavage system T protein (aminomethyltransferase): 111010769; glycine cleavage system H protein: 111004514, 111012706.

Further reactions:
  Links Enzyme N6-(dihydrolipoyl)lysine + 2-Methylpropanoyl-CoA and [Dihydrolipoyllysine-residue (2-methylpropanoyl)transferase] S-(2-methylpropanoyl)dihydrolipoyllysine. 2-Methylpropanoyl-CoA + Enzyme N6-(dihydrolipoyl)lysine <=> CoA + [Dihydrolipoyllysine-residue (2-methylpropanoyl)transferase] S-(2-methylpropanoyl)dihydrolipoyllysine (R02662, EC 2.3.1.168). Catalysed by 2-oxoisovalerate dehydrogenase E2 component (dihydrolipoyl transacylase): BCE2 (111009145).
  Links Enzyme N6-(dihydrolipoyl)lysine + (S)-2-Methylbutanoyl-CoA and [Dihydrolipoyllysine-residue (2-methylpropanoyl)transferase] S-(2-methylbutanoyl)dihydrolipoyllysine. (S)-2-Methylbutanoyl-CoA + Enzyme N6-(dihydrolipoyl)lysine <=> CoA + [Dihydrolipoyllysine-residue (2-methylpropanoyl)transferase] S-(2-methylbutanoyl)dihydrolipoyllysine (R03174, EC 2.3.1.168). Catalysed by 2-oxoisovalerate dehydrogenase E2 component (dihydrolipoyl transacylase): BCE2.
  Links Enzyme N6-(dihydrolipoyl)lysine + 3-Methylbutanoyl-CoA and [Dihydrolipoyllysine-residue (2-methylpropanoyl)transferase] S-(3-methylbutanoyl)dihydrolipoyllysine. 3-Methylbutanoyl-CoA + Enzyme N6-(dihydrolipoyl)lysine <=> CoA + [Dihydrolipoyllysine-residue (2-methylpropanoyl)transferase] S-(3-methylbutanoyl)dihydrolipoyllysine (R04097, EC 2.3.1.168). Catalysed by 2-oxoisovalerate dehydrogenase E2 component (dihydrolipoyl transacylase): BCE2.
  2-Oxoglutarate + Thiamin diphosphate => 3-Carboxy-1-hydroxypropyl-ThPP. 2-Oxoglutarate + Thiamin diphosphate <=> 3-Carboxy-1-hydroxypropyl-ThPP + CO2 (R00621, EC 1.2.4.2). Catalysed by 2-oxoglutarate dehydrogenase E1 component: 111006506, 111010252.
  3-Carboxy-1-hydroxypropyl-ThPP + Enzyme N6-(lipoyl)lysine <=> [Dihydrolipoyllysine-residue succinyltransferase] S-succinyldihydrolipoyllysine + Thiamin diphosphate (R03316, EC 1.2.4.2). Catalysed by 2-oxoglutarate dehydrogenase E1 component: 111006506, 111010252.
  Links Thiamin diphosphate + 3-Methyl-2-oxobutanoic acid and 2-Methyl-1-hydroxypropyl-ThPP. 3-Methyl-2-oxobutanoic acid + Thiamin diphosphate <=> 2-Methyl-1-hydroxypropyl-ThPP + CO2 (R07599, EC 1.2.4.4). Catalysed by 2-oxoisovalerate dehydrogenase E1 component subunit alpha: 111005384, 111021170; 2-oxoisovalerate dehydrogenase E1 component subunit beta: 111016561.
  Links 2-Methyl-1-hydroxypropyl-ThPP + Enzyme N6-(lipoyl)lysine and Thiamin diphosphate + [Dihydrolipoyllysine-residue (2-methylpropanoyl)transferase] S-(2-methylpropanoyl)dihydrolipoyllysine. 2-Methyl-1-hydroxypropyl-ThPP + Enzyme N6-(lipoyl)lysine <=> [Dihydrolipoyllysine-residue (2-methylpropanoyl)transferase] S-(2-methylpropanoyl)dihydrolipoyllysine + Thiamin diphosphate (R07600, EC 1.2.4.4). Catalysed by 2-oxoisovalerate dehydrogenase E1 component subunit alpha: 111005384, 111021170; 2-oxoisovalerate dehydrogenase E1 component subunit beta: 111016561.
  Links Thiamin diphosphate + 4-Methyl-2-oxopentanoate and 3-Methyl-1-hydroxybutyl-ThPP. 4-Methyl-2-oxopentanoate + Thiamin diphosphate <=> 3-Methyl-1-hydroxybutyl-ThPP + CO2 (R07601, EC 1.2.4.4). Catalysed by 2-oxoisovalerate dehydrogenase E1 component subunit alpha: 111005384, 111021170; 2-oxoisovalerate dehydrogenase E1 component subunit beta: 111016561.
  Links 3-Methyl-1-hydroxybutyl-ThPP + Enzyme N6-(lipoyl)lysine and Thiamin diphosphate + [Dihydrolipoyllysine-residue (2-methylpropanoyl)transferase] S-(3-methylbutanoyl)dihydrolipoyllysine. 3-Methyl-1-hydroxybutyl-ThPP + Enzyme N6-(lipoyl)lysine <=> [Dihydrolipoyllysine-residue (2-methylpropanoyl)transferase] S-(3-methylbutanoyl)dihydrolipoyllysine + Thiamin diphosphate (R07602, EC 1.2.4.4). Catalysed by 2-oxoisovalerate dehydrogenase E1 component subunit alpha: 111005384, 111021170; 2-oxoisovalerate dehydrogenase E1 component subunit beta: 111016561.
  Links Thiamin diphosphate + (S)-3-Methyl-2-oxopentanoic acid and 2-Methyl-1-hydroxybutyl-ThPP. (S)-3-Methyl-2-oxopentanoic acid + Thiamin diphosphate <=> 2-Methyl-1-hydroxybutyl-ThPP + CO2 (R07603, EC 1.2.4.4). Catalysed by 2-oxoisovalerate dehydrogenase E1 component subunit alpha: 111005384, 111021170; 2-oxoisovalerate dehydrogenase E1 component subunit beta: 111016561.
  Links 2-Methyl-1-hydroxybutyl-ThPP + Enzyme N6-(lipoyl)lysine and Thiamin diphosphate + [Dihydrolipoyllysine-residue (2-methylpropanoyl)transferase] S-(2-methylbutanoyl)dihydrolipoyllysine. 2-Methyl-1-hydroxybutyl-ThPP + Enzyme N6-(lipoyl)lysine <=> [Dihydrolipoyllysine-residue (2-methylpropanoyl)transferase] S-(2-methylbutanoyl)dihydrolipoyllysine + Thiamin diphosphate (R07604, EC 1.2.4.4). Catalysed by 2-oxoisovalerate dehydrogenase E1 component subunit alpha: 111005384, 111021170; 2-oxoisovalerate dehydrogenase E1 component subunit beta: 111016561.
  [Dihydrolipoyllysine-residue succinyltransferase] S-glutaryldihydrolipoyllysine => Enzyme N6-(dihydrolipoyl)lysine + Glutaryl-CoA. Glutaryl-CoA + Enzyme N6-(dihydrolipoyl)lysine <=> CoA + [Dihydrolipoyllysine-residue succinyltransferase] S-glutaryldihydrolipoyllysine (R02571, EC 2.3.1.61). Catalysed by 2-oxoglutarate dehydrogenase E2 component (dihydrolipoamide succinyltransferase): 111010406.
  [Dihydrolipoyllysine-residue succinyltransferase] S-succinyldihydrolipoyllysine => Succinyl-CoA + Enzyme N6-(dihydrolipoyl)lysine. Succinyl-CoA + Enzyme N6-(dihydrolipoyl)lysine <=> CoA + [Dihydrolipoyllysine-residue succinyltransferase] S-succinyldihydrolipoyllysine (R02570, EC 2.3.1.61). Catalysed by 2-oxoglutarate dehydrogenase E2 component (dihydrolipoamide succinyltransferase): 111010406.

The pathway described above: Lipoic acid metabolism - Momordica charantia (bitter melon)
KEGG pathway mcha00785
Class: Metabolism > Metabolism of cofactors and vitamins

Modules complete in this genome:
  Glycine cleavage system (M00621)
  Pyruvate oxidation, pyruvate => acetyl-CoA (M00307)
  Lipoic acid biosynthesis, plants and bacteria, octanoyl-ACP => dihydrolipoyl-E2/H (M00881)
  Lipoic acid biosynthesis, eukaryotes, octanoyl-ACP => dihydrolipoyl-H (M00882)
